Activation of NF-kappaB in B cells

Organism: Sus scrofa
Source: Reactome R-SSC-1169091

Inferred computationally, by protein orthology, from the curated human pathway; names of forms and residue numbers follow that pathway's proteins.

Part of: Downstream signaling events of B Cell Receptor (BCR)

Evidence (PubMed): 7957109, 7479848, 17428801, 10593898, 16356855, 7809113, 7479976, 1756723, 9721103, 19066035, 18462924, 7862124, 7575604, 16301747, 8387275, 7628694, 11460167, 9914500, 7831327, 3129195

Steps, following the curated links (steps without a link are placed after those that make their inputs):

Reaction 1: Ubiquitinated IkB is degraded
Reaction: NF-kappaB p50,p65,c-Rel:ub-p-IKB -> 3 ubiquitin + NF-kappaB p50,p65,c-Rel dimer
Location: cytosol
Catalysed by: 26S proteasome, endopeptidase activity
Where:
  NF-kappaB p50,p65,c-Rel:ub-p-IKB = any of NF-KappaB p50:p50:ub-p-IKBA, NF-kappaB p50:c-Rel:ub-p-IKB, NF-kappaB p50:p65:ub-p-IKB, NF-kappaB p65:p65:ub-p-IkB
  NF-KappaB p50:p50:ub-p-IKBA = complex of NF-kappaB p50:p50, phospho-NFKBIA {O-phospho-L-serine at 32, O-phospho-L-serine at 36, ubiquitinylated lysine at 21, ubiquitinylated lysine at 22}
  NF-kappaB p50:p50 = complex of 2 NFKB1(1-433)
  NF-kappaB p50:c-Rel:ub-p-IKB = complex of NF-kappaB p50:c-Rel, ub-p-IKB alpha,beta,epsilon
  NF-kappaB p50:c-Rel = complex of REL, NFKB1(1-433)
  ub-p-IKB alpha,beta,epsilon = any of phospho-NFKBIA {O-phospho-L-serine at 32, O-phospho-L-serine at 36, ubiquitinylated lysine at 21, ubiquitinylated lysine at 22}, phospho-NFKBIB {O-phospho-L-serine at 19, O-phospho-L-serine at 23, ubiquitinylated lysine}, phospho-NFKBIE {O-phospho-L-serine at 157, O-phospho-L-serine at 161, ubiquitinylated lysine}
  NF-kappaB p50:p65:ub-p-IKB = complex of NFKB1(1-433):RELA, ub-p-IKB alpha,beta,epsilon
  NFKB1(1-433):RELA = complex of NFKB1(1-433), RELA
  NF-kappaB p65:p65:ub-p-IkB = complex of phospho-NFKBIE {O-phospho-L-serine at 157, O-phospho-L-serine at 161, ubiquitinylated lysine}, NF-kappaB p65:p65
  NF-kappaB p65:p65 = complex of 2 RELA
  ubiquitin = any of RPS27A(1-76), UBA52(1-76), UBC(1-76)
  NF-kappaB p50,p65,c-Rel dimer = any of NF-kappaB p50:c-Rel, NF-kappaB p50:p50, NFKB1(1-433):RELA, NF-kappaB p65:p65
  26S proteasome = complex of 20S core particle, 19S regulatory particle
  20S core particle = complex of 2 20S CP inner ring, 2 20S CP outer ring
  20S CP inner ring = complex of PSMB3, PSMB1, PSMB2, Ghost homologue of PSMB4, Ghost homologue of PSMB6, A0A286ZS34, PSMB7
  20S CP outer ring = complex of Ghost homologue of PSMA1, Ghost homologue of PSMA4, PSMA6, PSMA3, PSMA7, Ghost homologue of PSMA2, Ghost homologue of PSMA5
  19S regulatory particle = complex of 19S RP base, 19S RP lid
  19S RP base = complex of ADRM1, PSMC4:PSMC5, PSMD1, PSMC2:PSMC1:PSMD2, PSMC3:PSMC6
  PSMC4:PSMC5 = complex of Ghost homologue of PSMC5, PSMC4
  PSMC2:PSMC1:PSMD2 = complex of PSMD2, PSMC2:PSMC1
  PSMC2:PSMC1 = complex of PSMC2, PSMC1
  PSMC3:PSMC6 = complex of PSMC3, PSMC6
  19S RP lid = complex of PSMD8, 19S RP lid particle 2
  19S RP lid particle 2 = complex of 19S RP lid particle 3, 19S RP Lid Module 1
  19S RP lid particle 3 = complex of PSMD6, PSMD3, Ghost homologue of SEM1
  19S RP Lid Module 1 = complex of PSMD11, PSMD7:PSMD12:PSMD13:PSMD14
  PSMD7:PSMD12:PSMD13:PSMD14 = complex of PSMD12, PSMD7, PSMD14, PSMD13
Evidence (PubMed): 7957109, 7862124, 7479848, 7575604, 7809113, 7479976, 7628694, 7831327
Next: step 2

Reaction 2: NF-kappaB translocates from the cytosol to the nucleus
Reaction: NF-kappaB p50,p65,c-Rel dimer [cytosol] -> NF-kappaB p50,p65,c-Rel dimer [nucleoplasm]
Evidence (PubMed): 18462924, 1756723, 3129195, 19066035

Reaction 3: Activated IKK phosphorylates I-kappaB
Reaction: NF-kappa-B p50,p65,c-Rel:IKB + 2 ATP -> 2 ADP + NF-kappa-B p50,p65,c-Rel:p-IKB
Location: cytosol
Catalysed by: CHUK:p-S177,S181-IKBKB:IKBKG, protein serine/threonine kinase activity (EC 2.7.11.-)
Where:
  NF-kappa-B p50,p65,c-Rel:IKB = any of NF-KappaB p50:p50:IKBA, NF-kappaB p50:c-Rel:IkB, NF-kappaB p50:p65:IKB, NF-kappaB p65:p65:IKB
  NF-KappaB p50:p50:IKBA = complex of NFKBIA, NF-kappaB p50:p50
  NF-kappaB p50:c-Rel:IkB = complex of NF-kappaB p50:c-Rel, IKB alpha,beta,epsilon
  IKB alpha,beta,epsilon = any of NFKBIA, NFKBIB, NFKBIE
  NF-kappaB p50:p65:IKB = complex of NFKB1(1-433):RELA, IKB alpha,beta,epsilon
  NF-kappaB p65:p65:IKB = complex of NF-kappaB p65:p65, IKB alpha,beta,epsilon
  NF-kappa-B p50,p65,c-Rel:p-IKB = any of NF-KappaB p50:p50:p-IKBA, NF-kappaB p50:c-Rel:p-IKB, NF-kappaB p50:p65:p-IKB, NF-kappaB p65:p65:p-IKB
  NF-KappaB p50:p50:p-IKBA = complex of phospho-NFKBIA {O-phospho-L-serine at 32, O-phospho-L-serine at 36}, NF-kappaB p50:p50
  NF-kappaB p50:c-Rel:p-IKB = complex of p-IKB alpha,beta,epsilon, NF-kappaB p50:c-Rel
  p-IKB alpha,beta,epsilon = any of phospho-NFKBIB {O-phospho-L-serine at 19, O-phospho-L-serine at 23}, phospho-NFKBIE {O-phospho-L-serine at 157, O-phospho-L-serine at 161}, phospho-NFKBIA {O-phospho-L-serine at 32, O-phospho-L-serine at 36}
  NF-kappaB p50:p65:p-IKB = complex of p-IKB alpha,beta,epsilon, NFKB1(1-433):RELA
  NF-kappaB p65:p65:p-IKB = complex of p-IKB alpha,beta,epsilon, NF-kappaB p65:p65
  CHUK:p-S177,S181-IKBKB:IKBKG = complex of phospho-IKBKB, IKBKG, CHUK
  phospho-IKBKB: with O-phospho-L-serine at 177, O-phospho-L-serine at 181
Evidence (PubMed): 10593898, 9315679, 9135156, 9914500, 9721103

Reaction 4: Formation of CBM Complex
Reaction: 2 MALT1 [cytosol] + 2 phospho-BCL10 [cytosol] + p-CARMA1 Oligomer [plasma membrane] -> p-CARMA1:MALT1:p-BCL10 [plasma membrane]
Where:
  phospho-BCL10: with phosphorylated residue
  p-CARMA1 Oligomer = complex of 2 phospho-CARD11 {O-phospho-L-serine at 559, O-phospho-L-serine at 644, O-phospho-L-serine at 652}
  p-CARMA1:MALT1:p-BCL10 = complex of 2 MALT1, 2 phospho-BCL10, p-CARMA1 Oligomer
Evidence (PubMed): 17428801, 14695475, 16356855

Genes (39): A0A286ZS34, ADRM1, BCL10, CARD11, CHUK, IKBKB, IKBKG, MALT1, NFKB1, NFKBIA, NFKBIB, NFKBIE, PSMA3, PSMA6, PSMA7, PSMB1, PSMB2, PSMB3, PSMB7, PSMC1, PSMC2, PSMC3, PSMC4, PSMC6, PSMD1, PSMD11, PSMD12, PSMD13, PSMD14, PSMD2, PSMD3, PSMD6, PSMD7, PSMD8, REL, RELA, RPS27A, UBA52, UBC